Organism: Xenopus tropicalis

Inferred computationally, by protein orthology, from the curated human pathway; names of forms and residue numbers follow that pathway's proteins.

Steps (the source gives no order):

(1) Spermine => N-acetylated spermine
SPN + Ac-CoA → NASPN + CoA-SH + H+
Takes place in: cytosol
Catalysed by: SAT1, diamine N-acetyltransferase activity (EC 2.3.1.57)
Where:
  SPN = spermine(4+)
  Ac-CoA = acetyl-CoA(4-)
  NASPN = N(1)-acetylsperminium(3+)
  CoA-SH = coenzyme A(4-)
Evidence (PubMed): 1985966, 15784477, 17516632
Follows, from another pathway: dc-Adenosyl methionine + Spermidine => Spermine + 5'-methylthioadenosine

(2) SMOX-3 oxidises SPN to SPM
O2 + SPN + H2O → SPM + H2O2 + 3APAL
Takes place in: peroxisomal matrix
Catalysed by: SMOX-3 [cytosol], spermine oxidase activity (EC 1.5.3.16)
Where:
  SPM = spermidine(3+)
  3APAL = 3-ammoniopropanal
Evidence (PubMed): 12141946, 11454677, 12727196

(3) Spermidine => N-acetylated spermidine
SPM + Ac-CoA → CoA-SH + H+ + NASPM
Takes place in: cytosol
Catalysed by: SAT1, diamine N-acetyltransferase activity (EC 2.3.1.57)
Where:
  NASPM = N(1)-acetylspermidinium(2+)
Evidence (PubMed): 1985966, 8360194
Follows, from another pathway: Putrescine + dc-Adenosyl methionine => Spermidine + 5'-methylthioadenosine

Members (2): sat1, smox

Pathway: Interconversion of polyamines
Reactome R-XTR-351200; GO: polyamine biosynthetic process (GO:0006596)

Parent pathway: Metabolism of polyamines

Evidence (PubMed): 12686127, 15784477, 15221502, 11564948